Clusters of the STRING functional association network
Organism: Juglans regia

Calcium/phospholipid-binding, and Annexin: LOC108981751, LOC108990756, LOC109001578, LOC109003535, LOC109010611
Oligopeptidase activity, and Serine hydrolase FSH: LOC108984529, LOC108991229, LOC109009095, LOC109015553, LOC109018893
Nucleotide exchange factor Fes1, and Ribosomal protein TL5, C-terminal domain: LOC108979791, LOC108979936, LOC108992293, LOC108997460, LOC109005634
Annexin, and Very-long-chain 3-ketoacyl-CoA synthase: LOC108979165, LOC108990754, LOC108990973, LOC108993941, LOC109005723, LOC109007097, LOC109012336
Glutathione metabolism: LOC108979255, LOC108980759, LOC108980925, LOC108981208, LOC108982970, LOC108982978, LOC108983086, LOC108983616, LOC108984700, LOC108988095, LOC108989843, LOC108989844, LOC108992156, LOC108993170, LOC108995436, LOC108995469, LOC108996011, LOC108997432, LOC109001005, LOC109001164, LOC109002233, LOC109002256, LOC109002259, LOC109003602, LOC109004134, LOC109004539, LOC109005220, LOC109009230, LOC109009250, LOC109009248, LOC109009251, LOC109009548, LOC109010098, LOC109010110, LOC109010101, LOC109010233, LOC109010343, LOC109011808, LOC109012036, LOC109012034, LOC109012038, LOC109012838, LOC109012835, LOC109013081, LOC109014457, LOC109014459, LOC109014460, LOC109014484, LOC109019460, LOC109019544, LOC109020112, LOC109021061, LOC109021119, LOC109021424, LOC109021423
Glutathione metabolism: LOC108979255, LOC108980759, LOC108980925, LOC108981208, LOC108982970, LOC108982978, LOC108983086, LOC108983616, LOC108984700, LOC108988095, LOC108989843, LOC108989844, LOC108992156, LOC108993170, LOC108995436, LOC108995469, LOC108996011, LOC108997432, LOC109001005, LOC109001164, LOC109002233, LOC109002256, LOC109002259, LOC109003602, LOC109004134, LOC109004539, LOC109005220, LOC109009230, LOC109009250, LOC109009248, LOC109009251, LOC109009548, LOC109010098, LOC109010110, LOC109010101, LOC109010233, LOC109010343, LOC109011808, LOC109012036, LOC109012034, LOC109012038, LOC109013081, LOC109014457, LOC109014459, LOC109014460, LOC109014484, LOC109019460, LOC109019544, LOC109020112, LOC109021119
Glutathione metabolism: LOC108979255, LOC108980759, LOC108980925, LOC108981208, LOC108982970, LOC108982978, LOC108983086, LOC108983616, LOC108984700, LOC108988095, LOC108989843, LOC108989844, LOC108992156, LOC108993170, LOC108995436, LOC108995469, LOC108996011, LOC108997432, LOC109001005, LOC109001164, LOC109002233, LOC109002256, LOC109002259, LOC109003602, LOC109004134, LOC109004539, LOC109005220, LOC109009230, LOC109009250, LOC109009248, LOC109009251, LOC109009548, LOC109010098, LOC109010110, LOC109010233, LOC109010343, LOC109012036, LOC109013081, LOC109014457, LOC109014459, LOC109014460, LOC109014484, LOC109019460, LOC109019544, LOC109020112
Glutathione metabolism: LOC108980925, LOC108981208, LOC108982978, LOC108983086, LOC108983616, LOC108984700, LOC108988095, LOC108989843, LOC108989844, LOC108992156, LOC108993170, LOC108995436, LOC108995469, LOC108996011, LOC108997432, LOC109001005, LOC109001164, LOC109002233, LOC109002256, LOC109002259, LOC109004134, LOC109004539, LOC109005220, LOC109009230, LOC109009250, LOC109009248, LOC109009251, LOC109009548, LOC109010098, LOC109010110, LOC109010233, LOC109010343, LOC109013081, LOC109014457, LOC109014459, LOC109014460, LOC109014484, LOC109019460, LOC109019544, LOC109020112
Glutathione metabolism: LOC108980925, LOC108981208, LOC108983086, LOC108983616, LOC108984700, LOC108988095, LOC108989843, LOC108992156, LOC108993170, LOC108995436, LOC108995469, LOC108996011, LOC108997432, LOC109001005, LOC109001164, LOC109002233, LOC109002256, LOC109004134, LOC109004539, LOC109005220, LOC109009230, LOC109009248, LOC109009548, LOC109010098, LOC109010110, LOC109010233, LOC109010343, LOC109013081, LOC109014457, LOC109014459, LOC109014460, LOC109014484, LOC109019460, LOC109019544, LOC109020112
Glutathione peroxidase activity, and Toxin catabolic process: LOC108980925, LOC108981208, LOC108983086, LOC108984700, LOC108988095, LOC108989843, LOC108995436, LOC108995469, LOC108996011, LOC109001005, LOC109001164, LOC109002233, LOC109002256, LOC109005220, LOC109009230, LOC109009248, LOC109010098, LOC109010343, LOC109013081, LOC109014457, LOC109014459, LOC109014460, LOC109019460, LOC109019544
Glutathione peroxidase activity, and Toxin catabolic process: LOC108980925, LOC108981208, LOC108983086, LOC108984700, LOC108988095, LOC108989843, LOC108996011, LOC109001005, LOC109001164, LOC109002256, LOC109005220, LOC109009230, LOC109010098, LOC109010343, LOC109013081, LOC109014457, LOC109014459, LOC109014460, LOC109019460
Mixed, incl. Glutathione peroxidase, and Glutathione binding: LOC108980925, LOC108981208, LOC108983086, LOC108984700, LOC108996011, LOC109001005, LOC109001164, LOC109002256, LOC109005220, LOC109013081, LOC109014457, LOC109014460, LOC109019460
Glutathione S-transferase, C-terminal domain, and Peroxiredoxin, C-terminal: LOC108980925, LOC108983086, LOC109001164, LOC109013081, LOC109014460, LOC109019460
Mixed, incl. Glutathione S-transferase L1/2/3, and Glutathione reductase: LOC108981208, LOC108984700, LOC108996011, LOC109005220, LOC109014457
Glutathione synthesis and recycling, and Peptidase M17, leucine aminopeptidase: LOC108983616, LOC108992156, LOC108993170, LOC108997432, LOC109004134, LOC109004539, LOC109009548, LOC109010110, LOC109010233, LOC109014484, LOC109020112
Gamma-glutamyltranspeptidase, and Glutathione biosynthetic process: LOC108983616, LOC109004134, LOC109004539, LOC109010110, LOC109010233, LOC109014484
Ascorbate and aldarate metabolism: LOC108979173, LOC108981203, LOC108982181, LOC108986893, LOC108987823, LOC108988174, LOC108989652, LOC108990008, LOC108992224, LOC108992868, LOC108993393, LOC108997427, LOC109005339, LOC109005337, LOC109006594, LOC109007376, LOC109007806, LOC109008404, LOC109017737, LOC109019580, LOC109020260, LOC109022303, LOC109022305
Ascorbate and aldarate metabolism: LOC108979173, LOC108982181, LOC108986893, LOC108987823, LOC108988174, LOC108989652, LOC108990008, LOC108992868, LOC108993393, LOC108997427, LOC109005339, LOC109005337, LOC109006594, LOC109007376, LOC109007806, LOC109008404, LOC109022303, LOC109022305
Dehydroascorbate reductases DHAR1/2/3/4, and Monodehydroascorbate reductase (NADH) activity: LOC108979173, LOC108988174, LOC108989652, LOC108992868, LOC108993393, LOC108997427, LOC109005337, LOC109008404, LOC109022303, LOC109022305
D-arabinono-1,4-lactone oxidase , and Dehydroascorbate reductases DHAR1/2/3/4: LOC108979173, LOC108989652, LOC108997427, LOC109008404, LOC109022303
Ascorbate oxidase homologue, second cupredoxin domain, and L-gulonolactone oxidase activity: LOC108986893, LOC108987823, LOC108990008, LOC109006594, LOC109007376
Mixed, incl. Glutathione S-transferase, C-terminal domain, and No apical meristem-associated C-terminal domain: LOC108979241, LOC108979760, LOC108980500, LOC108982102, LOC108982442, LOC108984143, LOC108984144, LOC108984148, LOC108984523, LOC108985122, LOC108986410, LOC108987296, LOC108987379, LOC108988249, LOC108992319, LOC108992561, LOC108995017, LOC108996262, LOC108996350, LOC108996938, LOC108996951, LOC108997039, LOC108997806, LOC108999441, LOC108999615, LOC108999846, LOC109000009, LOC109002226, LOC109002611, LOC109003012, LOC109003581, LOC109004517, LOC109006456, LOC109007393, LOC109008051, LOC109008528, LOC109009069, LOC109010734, LOC109010730, LOC109010765, LOC109011024, LOC109012556, LOC109012686, LOC109013484, LOC109013850, LOC109013944, LOC109015499, LOC109016936, LOC109017065, LOC109017263, LOC109017544, LOC109019209, LOC109021326, LOC109022112
Mixed, incl. Glutathione S-transferase, C-terminal domain, and Tyrosine catabolic process: LOC108979241, LOC108979760, LOC108980500, LOC108982102, LOC108982442, LOC108984143, LOC108984144, LOC108984148, LOC108984523, LOC108987296, LOC108987379, LOC108992319, LOC108992561, LOC108995017, LOC108996262, LOC108996938, LOC108996951, LOC108997039, LOC108997806, LOC108999615, LOC108999846, LOC109000009, LOC109002611, LOC109003012, LOC109003581, LOC109006456, LOC109010734, LOC109010730, LOC109010765, LOC109012556, LOC109012686, LOC109013944, LOC109015499, LOC109016936, LOC109017263, LOC109017544, LOC109019209, LOC109021326, LOC109022112
Tyrosine catabolism, and No apical meristem-associated C-terminal domain: LOC108979241, LOC108979760, LOC108982102, LOC108982442, LOC108987296, LOC108987379, LOC108992319, LOC108992561, LOC108996262, LOC108996938, LOC108996951, LOC108997039, LOC108997806, LOC108999615, LOC108999846, LOC109000009, LOC109002611, LOC109003012, LOC109003581, LOC109010765, LOC109012686, LOC109017263, LOC109019209, LOC109021326, LOC109022112
Mixed, incl. Tyrosine catabolism, and Acylpyruvate hydrolase activity: LOC108979241, LOC108982102, LOC108987296, LOC108987379, LOC108992319, LOC108992561, LOC108996262, LOC108996938, LOC108996951, LOC108997039, LOC108999615, LOC108999846, LOC109000009, LOC109002611, LOC109003012, LOC109003581, LOC109010765, LOC109012686, LOC109019209, LOC109021326
Tyrosine catabolism, and Acylpyruvate hydrolase activity: LOC108979241, LOC108982102, LOC108987296, LOC108992561, LOC108996262, LOC108996938, LOC108996951, LOC108997039, LOC108999615, LOC108999846, LOC109000009, LOC109003012, LOC109003581, LOC109012686, LOC109019209
Tyrosine catabolism: LOC108982102, LOC108987296, LOC108992561, LOC108996262, LOC108996938, LOC108996951, LOC108999615, LOC109003581, LOC109012686, LOC109019209
Glutathione S-transferases, class Zeta, and Tyrosine catabolism: LOC108982102, LOC108992561, LOC108996262, LOC108996938, LOC108996951
Mixed, incl. Glutathione S-transferase Omega/GSH, and Glutathione S-transferases Phi, C-terminal: LOC108980500, LOC108984143, LOC108984144, LOC108984148, LOC108984523, LOC108995017, LOC109006456, LOC109010734, LOC109010730, LOC109012556, LOC109013944, LOC109015499, LOC109016936, LOC109017544
Glutathione S-transferases Phi, C-terminal, and Glutathione S-transferase, N-terminal domain: LOC108984523, LOC108995017, LOC109010734, LOC109010730, LOC109013944, LOC109017544
Protein methylation, and Tubulin-tyrosine ligase family: LOC108988249, LOC108996350, LOC109002226, LOC109004517, LOC109007393, LOC109008051, LOC109008528, LOC109009069, LOC109011024, LOC109013484, LOC109013850
Protein-lysine N-methyltransferase Efm4/METTL10, and Ribonuclease III: LOC108988249, LOC109002226, LOC109004517, LOC109008051, LOC109011024, LOC109013484
Plant transposon protein, and No apical meristem-associated, C-terminal domain: LOC108980196, LOC108980206, LOC108980674, LOC108981242, LOC108981773, LOC108982039, LOC108982533, LOC108983230, LOC108983227, LOC108983236, LOC108983334, LOC108983844, LOC108984205, LOC108984802, LOC108985445, LOC108986018, LOC108987851, LOC108988480, LOC108988548, LOC108988689, LOC108988819, LOC108989310, LOC108994176, LOC108995440, LOC108996703, LOC108997606, LOC108997914, LOC108998163, LOC108998983, LOC108999394, LOC108999666, LOC109001036, LOC109001300, LOC109002266, LOC109002702, LOC109003127, LOC109003128, LOC109003130, LOC109007827, LOC109008587, LOC109009201, LOC109009199, LOC109014715, LOC109014714, LOC109015129, LOC109016136, LOC109016288, LOC109013781, LOC109018332, LOC109020753, LOC109020794, LOC109020796
Plant transposon protein, and No apical meristem-associated, C-terminal domain: LOC108980196, LOC108980206, LOC108980674, LOC108981242, LOC108981773, LOC108982039, LOC108982533, LOC108983230, LOC108983236, LOC108983334, LOC108983844, LOC108984205, LOC108984802, LOC108985445, LOC108986018, LOC108987851, LOC108988480, LOC108988548, LOC108988689, LOC108988819, LOC108989310, LOC108994176, LOC108995440, LOC108996703, LOC108997606, LOC108997914, LOC108998163, LOC108998983, LOC108999394, LOC108999666, LOC109001036, LOC109002702, LOC109003127, LOC109003130, LOC109007827, LOC109008587, LOC109009199, LOC109014715, LOC109014714, LOC109016136, LOC109013781, LOC109020753, LOC109020794, LOC109020796
Plant transposon protein, and No apical meristem-associated, C-terminal domain: LOC108980674, LOC108981242, LOC108981773, LOC108982533, LOC108983236, LOC108984205, LOC108984802, LOC108985445, LOC108986018, LOC108987851, LOC108988480, LOC108988548, LOC108988689, LOC108988819, LOC108989310, LOC108996703, LOC108997606, LOC108998983, LOC109002702, LOC109003127, LOC109003130, LOC109007827, LOC109014715, LOC109013781, LOC109020753, LOC109020794
Mixed, incl. Plant transposon protein, and No apical meristem-associated, C-terminal domain: LOC108980674, LOC108981773, LOC108982533, LOC108984205, LOC108984802, LOC108985445, LOC108988548, LOC108988689, LOC108988819, LOC108989310, LOC108997606, LOC108998983, LOC109002702, LOC109003127, LOC109007827, LOC109014715, LOC109013781, LOC109020753, LOC109020794
Plant transposon protein, and No apical meristem-associated, C-terminal domain: LOC108980674, LOC108981773, LOC108982533, LOC108984205, LOC108984802, LOC108988548, LOC108988689, LOC108988819, LOC108998983, LOC109014715, LOC109013781, LOC109020753, LOC109020794
Harbinger transposase-derived protein, and No apical meristem-associated C-terminal domain: LOC108980674, LOC108981773, LOC108984205, LOC108988548, LOC109013781, LOC109020753
Mixed, incl. Harbinger transposase-derived protein, and No apical meristem-associated, C-terminal domain: LOC108980196, LOC108980206, LOC108982039, LOC108983230, LOC108983334, LOC108983844, LOC108994176, LOC108995440, LOC108997914, LOC108998163, LOC108999394, LOC108999666, LOC109001036, LOC109008587, LOC109009199, LOC109014714, LOC109016136, LOC109020796
No apical meristem-associated, C-terminal domain, and Plant transposon protein: LOC108980196, LOC108982039, LOC108983334, LOC108983844, LOC108994176, LOC108997914, LOC108999394, LOC108999666, LOC109008587, LOC109009199, LOC109014714, LOC109016136, LOC109020796
